Transport, extracellular in Roseovarius halotolerans CECT 8110
Subsystem of EMBL GEMs Roseovarius halotolerans CECT 8110, a genome-scale metabolic model of Roseovarius halotolerans CECT 8110. It holds 25 reactions and 16 genes.
The model file names no subsystems; reactions are grouped by the subsystem or pathway that their identifiers have in BiGG, VMH, KEGG or MetaCyc, so a group may be only a fragment of its pathway.

1. Acetaldehyde reversible transport (ACALDt)
   Acetaldehyde [extracellular space] <=> Acetaldehyde [cytosol]
   Genes: none (spontaneous)

2. L alanine reversible transport via proton symport (ALAt2r)
   L-Alanine [extracellular space] + H+ [extracellular space] <=> L-Alanine [cytosol] + H+ [cytosol]
   Genes: WP_085817533.1

3. Alanine-Sodium symporter (ALAt4)
   L-Alanine [extracellular space] + Sodium [extracellular space] => L-Alanine [cytosol] + Sodium [cytosol]
   Genes: WP_085817533.1

4. L arganine reversible transport via proton symport (ARGt2r)
   L-Arginine [extracellular space] + H+ [extracellular space] => L-Arginine [cytosol] + H+ [cytosol]
   Genes: WP_085818072.1

5. ARGtiDF (ARGt5r)
   L-Arginine [extracellular space] <=> L-Arginine [cytosol]
   Genes: WP_085817981.1

6. Choline transport via proton symport (CHLt2)
   Choline [extracellular space] + H+ [extracellular space] <=> Choline [cytosol] + H+ [cytosol]

7. CO2 transporter via diffusion (CO2t)
   CO2 [extracellular space] <=> CO2 [cytosol]
   Genes: none (spontaneous)

8. Ethanolamine transport via diffusion  extracellular (ETHAt)
   Ethanolamine [extracellular space] <=> Ethanolamine [cytosol]

9. D-glucose transport in via proton symport (GLCt2)
   D-Glucose [extracellular space] + H+ [extracellular space] => D-Glucose [cytosol] + H+ [cytosol]
   Genes: WP_085816774.1

10. Glycine reversible transport via proton symport (GLYt2r)
   Glycine [extracellular space] + H+ [extracellular space] <=> Glycine [cytosol] + H+ [cytosol]
   Genes: WP_085817533.1

11. H2O transport via diffusion (H2Ot)
   H2O [extracellular space] <=> H2O [cytosol]
   Genes: none (spontaneous)

12. H2St
   Hydrogen sulfide [extracellular space] <=> Hydrogen sulfide [cytosol]
   Genes: none (spontaneous)

13. Potassium reversible transport  via proton symport (Kt2r)
   H+ [extracellular space] + Potassium [extracellular space] => H+ [cytosol] + Potassium [cytosol]
   Genes: WP_034827223.1 or WP_085818208.1

14. L lactate reversible transport via proton symport (L_LACt2r)
   H+ [extracellular space] + L-Lactate [extracellular space] <=> H+ [cytosol] + L-Lactate [cytosol]

15. LYStiDF (LYSt5r)
   L-Lysine [extracellular space] <=> L-Lysine [cytosol]
   Genes: WP_085817981.1

16. Sodium proton antiporter  HNA is 11 (NAt3_1)
   Sodium [cytosol] + H+ [extracellular space] => H+ [cytosol] + Sodium [extracellular space]
   Genes: WP_085816487.1 or WP_085816488.1 or WP_085816489.1 or WP_085816490.1 or WP_085816491.1 or WP_085816492.1

17. Ammonia reversible transport (NH4t)
   Ammonium [extracellular space] <=> Ammonium [cytosol]
   Genes: WP_085816257.1 or WP_085819060.1 (can also be spontaneous)

18. Nmntp (NMNTP)
   H+ [extracellular space] + NMN [extracellular space] => H+ [cytosol] + NMN [cytosol]

19. O2 transport  diffusion (O2t)
   O2 [extracellular space] <=> O2 [cytosol]
   Genes: none (spontaneous)

20. Ornithine transport via diffusion (ORNt)
   Ornithine [extracellular space] <=> Ornithine [cytosol]
   Genes: WP_085817981.1

21. Phosphate reversible transport via symport (PIt2r)
   H+ [extracellular space] + Phosphate [extracellular space] <=> H+ [cytosol] + Phosphate [cytosol]
   Genes: WP_085817142.1

22. Pyridoxine transport via diffusion (PYDXNtr)
   Pyridoxine [extracellular space] <=> Pyridoxine [cytosol]

23. SO4t4 2 (SO4t4_2)
   2 Sodium [extracellular space] + Sulfate [extracellular space] => 2 Sodium [cytosol] + Sulfate [cytosol]
   Genes: WP_085818192.1

24. Spermidine transport out via proton antiport (SPMDt3)
   Spermidine [cytosol] + H+ [extracellular space] => H+ [cytosol] + Spermidine [extracellular space]

25. Thiamine transport in via proton symport (THMt2)
   H+ [extracellular space] + Thiamin [extracellular space] => H+ [cytosol] + Thiamin [cytosol]

Genes: WP_085817533.1, WP_085818072.1, WP_085817981.1, WP_085816774.1, WP_034827223.1, WP_085818208.1, WP_085816487.1, WP_085816488.1, WP_085816489.1, WP_085816490.1, WP_085816491.1, WP_085816492.1, WP_085816257.1, WP_085819060.1, WP_085817142.1, WP_085818192.1